Organism: Marinobacter psychrophilus. Proteins placed by automatic annotation (unreviewed entries).

Member: pyruvate, water dikinase (EC 2.7.9.2). Genes: ABA45_11660 (A0A0H4I5F4)
  pyruvate + ATP + H2O = phosphoenolpyruvate + AMP + phosphate + 2 H(+) [RHEA:11364]
Member: glucose-6-phosphate isomerase (EC 5.3.1.9). Genes: pgi (ABA45_02945, A0A0H4I8U7)
  alpha-D-glucose 6-phosphate = beta-D-fructose 6-phosphate [RHEA:11816]
Member: triose-phosphate isomerase (EC 5.3.1.1). Genes: tpiA (ABA45_15820, A0A0H4I7N5)
  D-glyceraldehyde 3-phosphate = dihydroxyacetone phosphate [RHEA:18585]
Member: phosphoenolpyruvate carboxykinase (ATP) (EC 4.1.1.49). Genes: pckA (ABA45_17205, A0A0H4I4J8)
  oxaloacetate + ATP = phosphoenolpyruvate + ADP + CO2 [RHEA:18617]

Pathway: gluconeogenesis (carbohydrate biosynthesis) in Marinobacter psychrophilus.
